A KEGG organism pathway
Organism: Thermococcus profundus (Prokaryotes > Archaea > Methanobacteriota > Thermococcus)
Derived from the reference map by orthology, which does not show that the pathway is active here.

Reactions
4-Hydroxybenzoate + all-trans-Polyprenyl diphosphate => 4-Hydroxy-3-polyprenylbenzoate. all-trans-Polyprenyl diphosphate + 4-Hydroxybenzoate <=> 4-Hydroxy-3-polyprenylbenzoate + Diphosphate (R05000, EC 2.5.1.39). Catalysed by 4-hydroxybenzoate polyprenyltransferase: A3L09_01425.
2-Methoxy-6-all-trans-polyprenyl-1,4-benzoquinol => 5-Methoxy-2-methyl-3-(all-trans-polyprenyl)benzene-1,4-diol. S-Adenosyl-L-methionine + 2-Methoxy-6-all-trans-polyprenyl-1,4-benzoquinol <=> S-Adenosyl-L-homocysteine + 5-Methoxy-2-methyl-3-(all-trans-polyprenyl)benzene-1,4-diol (R09737, EC 2.1.1.201). Catalysed by demethylmenaquinone methyltransferase / 2-methoxy-6-polyprenyl-1,4-benzoquinol methylase: A3L09_01405.
Demethylmenaquinol => Menaquinol. Demethylmenaquinol + S-Adenosyl-L-methionine <=> Menaquinol + S-Adenosyl-L-homocysteine (R09736, EC 2.1.1.163). Catalysed by demethylmenaquinone methyltransferase / 2-methoxy-6-polyprenyl-1,4-benzoquinol methylase: A3L09_01405.
4-Hydroxy-3-polyprenylbenzoate => 2-Polyprenylphenol. 2-Polyprenylphenol + CO2 <=> 4-Hydroxy-3-polyprenylbenzoate (R04985, EC 4.1.1.98). Catalysed by 4-hydroxy-3-polyprenylbenzoate decarboxylase: A3L09_01430; flavin prenyltransferase: A3L09_07980.
2-Polyprenyl-6-methoxy-1,4-benzoquinone + S-Adenosyl-L-methionine <=> 2-Polyprenyl-3-methyl-6-methoxy-1,4-benzoquinone + S-Adenosyl-L-homocysteine (R08774). Catalysed by demethylmenaquinone methyltransferase / 2-methoxy-6-polyprenyl-1,4-benzoquinol methylase: A3L09_01405.

Name of this pathway: Ubiquinone and other terpenoid-quinone biosynthesis - Thermococcus profundus
KEGG pathway tprf00130
Class: Metabolism > Metabolism of cofactors and vitamins
